# Longevity regulating pathway - multiple species - Epargyreus clarus
KEGG pathway eclr04213
Organism: Epargyreus clarus (Eukaryotes > Animals > Insects > Lepidoptera)
Projected from a reference pathway through KEGG orthologs, so not all of it need apply to this organism.
Only part of this genome's gene assignments is listed here.
Class: Organismal Systems > Aging

Interactions and regulation (reference wiring, genes placed by orthology)
* Key: -> activation, -| inhibition, => induced expression, =| repressed expression, --- binding, -+- dissociation, ..> indirect effect, -/- lost interaction, ... state change.
* InR -> chico
* chico -> Pi3K92E/Pi3K21B
* Pi3K92E/Pi3K21B -> Phosphatidylinositol-3,4,5-trisphosphate
* Phosphatidylinositol-3,4,5-trisphosphate -> Akt
* Akt -> rut group (rut, Ac76E, Ac3, Ac78C, Ac13E, 140743786 [ADCY5])
* Akt -| foxo (phosphorylation)
* Akt -> TOR1/mTor (phosphorylation)
* Akt -> AMPKalpha/alc/140747960 [PRKAG] (indirect effect)
* rut group -> 3',5'-Cyclic AMP
* 3',5'-Cyclic AMP -> Pka-C1/140748122 [PKA]
* Pka-C1/140748122 [PKA] -| foxo (phosphorylation)
* foxo => Sod2; Cat; Atg5
* AMPKalpha/alc/140747960 [PRKAG] -| TOR1/mTor
* TOR1/mTor -> S6k (phosphorylation)
* Ras85D -> Pi3K92E/Pi3K21B
* foxo => 140750781 [HSPA1_6_8]
* InR -> Pi3K92E
* chico -> Pi3K92E
* Pi3K92E -> Phosphatidylinositol-3,4,5-trisphosphate
* S6k -| fkh
* fkh => Sod2; Cat
* Ras85D -> 140754379 [adenylate cyclase]
* 140754379 [adenylate cyclase] -> 3',5'-Cyclic AMP

Genes
* Pi3K92E (140753174): phosphatidylinositol-4,5-bisphosphate 3-kinase catalytic subunit alpha/beta/delta [K00922; EC 2.7.1.153]
* 140754379: adenylate cyclase [K01768; EC 4.6.1.1]
* Pi3K21B (140749445): phosphoinositide-3-kinase regulatory subunit alpha/beta/delta [K02649]
* 140750781: heat shock protein 68-like [K03283]
* 140751567: ATP-dependent Clp protease ATP-binding subunit ClpB [K03695]
* Cat (140743212): catalase [K03781; EC 1.11.1.6]
* Pka-C1 (140744781): protein kinase A [K04345; EC 2.7.11.11]
* 140748122: protein kinase A [K04345; EC 2.7.11.11]
* Akt (140742319): RAC serine/threonine-protein kinase [K04456; EC 2.7.11.1]
* InR (140751345): insulin receptor [K04527; EC 2.7.10.1]
* Sod2 (140754129): superoxide dismutase, Fe-Mn family [K04564; EC 1.15.1.1]
* S6k (140753248): ribosomal protein S6 kinase beta [K04688; EC 2.7.11.1]
* HDAC1 (140755881): histone deacetylase 1/2 [K06067; EC 3.5.1.98]
* AMPKalpha (140746348): 5'-AMP-activated protein kinase, catalytic alpha subunit [K07198; EC 2.7.11.31]
* alc (140749681): 5'-AMP-activated protein kinase, regulatory beta subunit [K07199]
* 140747960: 5'-AMP-activated protein kinase, regulatory gamma subunit [K07200]
* TOR1 (140754134): serine/threonine-protein kinase mTOR [K07203; EC 2.7.11.1]
* mTor (140754161): serine/threonine-protein kinase mTOR [K07203; EC 2.7.11.1]
* Ras85D (140749287): GTPase KRas [K07827]
* fkh (140742514): forkhead box protein A2, hepatocyte nuclear factor 3-beta [K08035]
* rut (140753186): adenylate cyclase 1 [K08041; EC 4.6.1.1]
* Ac76E (140756121): adenylate cyclase 2 [K08042; EC 4.6.1.1]
* Ac3 (140748154): adenylate cyclase 3 [K08043; EC 4.6.1.1]
* 140743786: adenylate cyclase 5 [K08045; EC 4.6.1.1]
* Ac78C (140747205): adenylate cyclase 8 [K08048; EC 4.6.1.1]
* Ac13E (140751462): adenylate cyclase 9 [K08049; EC 4.6.1.1]
* Atg5 (140746873): autophagy-related protein 5 [K08339]
* foxo (140750237): forkhead box protein O3 [K09408]
* chico (140754007): insulin receptor substrate 1 [K16172]
